Organism: Theileria annulata. Proteins placed by automatic annotation (unreviewed entries).

Other members. Genes: TA06065 (Q4UI52)

Pathway: GMP biosynthesis (purine metabolism) in Theileria annulata.
